Organism: Sorghum bicolor
Source: MapMan bin assignment (PLAZA 5.0)

Genes assigned to this bin (2):
- LOC8080705 (LRR receptor-like serine/threonine-protein kinase GSO1)
- LOC8080943 (LRR receptor-like serine/threonine-protein kinase GSO1)

MapMan bin: Phytohormone action > signalling peptides > NCRP (non-cysteine-rich-peptide) category > CIF-peptide activity > CIF/TWS1-peptide receptor (GSO)
Identifier: 11.10.1.4.3
Parent bin: Phytohormone action > signalling peptides > NCRP (non-cysteine-rich-peptide) category > CIF-peptide activity
